UMP biosynthesis via salvage pathway in Acinetobacter pseudolwoffii

Class: Pyrimidine metabolism. Proteins placed by automatic annotation (unreviewed entries).

Sub-pathway: UMP from uracil
Step 1 of 1: uracil phosphoribosyltransferase (EC 2.4.2.9). Genes: upp (F906_00500, N9M2H9)
  UMP + diphosphate = 5-phospho-alpha-D-ribose 1-diphosphate + uracil [RHEA:13017]
